Steroid biosynthesis in Pygocentrus nattereri

Class: Lipid metabolism. Proteins placed by automatic annotation (unreviewed entries).

Other members. Genes: CYP17A1 (A0A3B4DM79)
